Gut microbiome atlas model msp_0876: Galactose metabolism
Organism: unclassified Oscillospiraceae (metagenomic species pangenome msp_0876)
8 reactions.
The model file names no subsystems; reactions are grouped by the subsystem or pathway that their identifiers have in BiGG, VMH, KEGG or MetaCyc, so a group may be only a fragment of its pathway.

reaction | equation | compartment | EC | gene rule | PMID
rxn00214: UDPglucose 4-epimerase | UDP-glucose <=> UDP-galactose | cytosol | 5.1.3.2 | - | -
rxn00358: UDP-D-galactopyranose furanomutase | UDP-galactose <=> UDP-D-galacto-1,4-furanose | cytosol | 5.4.99.9 | - | -
rxn00575: alpha-D-Glucoside glucohydrolase | H2O + Sucrose => D-Glucose + D-Fructose | cytosol | 3.2.1.20, 3.2.1.26, 3.2.1.48 | - | -
rxn02173: D-Galactonate hydro-lyase | D-Galactonate => H2O + 2-Dehydro-3-deoxy-D-galactonate | cytosol | 4.2.1.6 | - | -
rxn02314: ATP:D-tagatose-6-phosphate 1-phosphotransferase | ATP + D-Tagatose 6-phosphate => ADP + D-Tagatose 1,6-biphosphate | cytosol | 2.7.1.11, 2.7.1.144, 2.7.1.145, 2.7.1.56 | - | -
rxn02317: ITP:D-Tagatose 6-phosphate 1-phosphotransferase | ITP + D-Tagatose 6-phosphate <=> IDP + D-Tagatose 1,6-biphosphate | cytosol | 2.7.1.11 | - | -
rxn02315: CTP:D-Tagatose 6-phosphate 1-phosphotransferase | CTP + D-Tagatose 6-phosphate => CDP + D-Tagatose 1,6-biphosphate | cytosol | 2.7.1.11 | - | -
rxn02316: UTP:D-Tagatose 6-phosphate 1-phosphotransferase | UTP + D-Tagatose 6-phosphate => UDP + D-Tagatose 1,6-biphosphate | cytosol | 2.7.1.11 | - | -